# Butanoate metabolism - Pseudalkalibacillus nanhaiensis
KEGG pathway pnh00650
Organism: Pseudalkalibacillus nanhaiensis (Prokaryotes > Bacteria > Bacilli > Pseudalkalibacillus)
Derived from the reference map by orthology, which does not show that the pathway is active here.
Only part of this genome's gene assignments is listed here.
Class: Metabolism > Carbohydrate metabolism

Reactions
  Acetyl-CoA <=> Acetoacetyl-CoA. 2 Acetyl-CoA <=> CoA + Acetoacetyl-CoA (R00238, EC 2.3.1.9). Catalysed by acetyl-CoA C-acetyltransferase: V1497_11315.
  Acetoacetyl-CoA <=> Acetoacetate. Acetoacetyl-CoA + Acetate <=> Acetoacetate + Acetyl-CoA (R01359, EC 2.8.3.8). Catalysed by acetate CoA/acetoacetate CoA-transferase beta subunit: V1497_09160.
  Succinate <=> Fumarate. Quinone + Succinate <=> Hydroquinone + Fumarate (R02164, EC 1.3.5.1). Catalysed by succinate dehydrogenase flavoprotein subunit: sdhA (V1497_13605); succinate dehydrogenase iron-sulfur subunit: sdhB (V1497_13600).
  Pyruvate => (S)-2-Acetolactate. (S)-2-Acetolactate + CO2 <=> 2 Pyruvate (R00226, EC 2.2.1.6). Catalysed by acetolactate synthase I/III small subunit: ilvN (V1497_01620).
  Butanoyl-CoA <=> Butanoylphosphate. Butanoyl-CoA + Orthophosphate <=> CoA + Butanoylphosphate (R01174, EC 2.3.1.19). Catalysed by phosphate butyryltransferase: yqiS (V1497_11660).
  Butanoyl-CoA <=> Butanoic acid. Butanoyl-CoA + Acetate <=> Butanoic acid + Acetyl-CoA (R01179, EC 2.8.3.8). Catalysed by acetate CoA/acetoacetate CoA-transferase beta subunit: V1497_09160.
  Butanoic acid <=> Butanoylphosphate. ATP + Butanoic acid <=> ADP + Butanoylphosphate (R01688, EC 2.7.2.7). Catalysed by butyrate kinase: buk (V1497_11650).
